One subsystem of 49283.16 (emmamglass/ProbioticsAndWomensHealth), a genome-scale metabolic model of Paenibacillus thiaminolyticus: 10 reactions and 28 genes.
The model file names no subsystems; reactions are grouped by the subsystem or pathway that their identifiers have in BiGG, VMH, KEGG or MetaCyc, so a group may be only a fragment of its pathway.
Gene identifiers with a prefix, such as str:Sterm_4008, appear to be sequence matches in KEGG and can belong to other species.

1. D-Chiro-Inositol:Nad+ Oxidoreductase, EC 1.1.1.18, 1.1.1.369
   (+)-chiro-inositol + NAD <=> (2R,3R,4S,5S,6R)-2,3,4,5,6-pentahydroxycyclohexanone + NADH + H+  (cytosol)
   Genes: str:Sterm_4008 or pchi:PC41400_10920 or fsl:EJO69_03505 or tma:TM0414 or cmc:CMN_00124 or pbd:PBOR_06785 or plv:ERIC2_c08100 or paet:NCTC13378_00177 or plv:ERIC2_c08150 or mup:A0256_12720 or muh:HYN43_022425 or erj:EJP617_09790 or cma:Cmaq_0681 or agv:OJF2_43990

2. 3D-(3,5/4)-Trihydroxycyclohexane-1,2-Dione Acylhydrolase (Decyclizing), EC 3.7.1.-, 3.7.1.22
   5-Deoxy glucuronic acid + H+ => DKDI + H2O  (cytosol)
   Genes: plv:ERIC2_c08130

3. 1D-myo-Inositol 1-phosphate phosphohydrolase, EC 3.1.3.25
   Inositol 1-phosphate + H2O => Phosphate + L-Inositol  (cytosol)
   Genes: pswu:SY83_19640 or gym:GYMC10_0871 or eat:EAT1b_2794

4. 1D-myo-Inositol 4-phosphate phosphohydrolase, EC 3.1.3.25
   Inositol 4-phosphate + H2O => Phosphate + L-Inositol  (cytosol)
   Genes: pswu:SY83_19640 or gym:GYMC10_0871 or eat:EAT1b_2794

5. scyllo-inositol:NADP+ oxidoreductase, EC 1.1.1.-, 1.1.1.371
   scyllo-Inositol + NADP <=> NADPH + H+ + 2-Inosose  (cytosol)
   Genes: ere:EUBREC_2883 or dai:Desaci_1148

6. Scyllo-Inositol:Nad+ Oxidoreductase, EC 1.1.1.-, 1.1.1.370
   scyllo-Inositol + NAD <=> NADH + H+ + 2-Inosose  (cytosol)
   Genes: xyl:ET495_07535 or mtai:Mtai_v1c12640

7. 2,4,6/3,5-Pentahydroxycyclohexanone hydro-lyase, EC 4.2.1.44
   2-Inosose => DKDI + H2O  (cytosol)
   Genes: plv:ERIC2_c08140 or kol:Kole_0988 or bagr:BA6348_24695

8. ATP:5-dehydro-2-deoxy-D-gluconate 6-phosphotransferase, EC 2.7.1.92
   5-Dehydro-2-deoxy-D-gluconate + ATP <=> ADP + H+ + DKHP  (cytosol)
   Genes: plv:ERIC2_c08110

9. 2-Deoxy-5-Keto-D-Gluconic Acid 6-Phosphate Dihydroxyacetone Phosphate-Lyase, EC 4.1.2.29
   DKHP <=> Glycerone-phosphate + 3-Oxopropanoate  (cytosol)
   Genes: bjs:MY9_4098

10. 5-Deoxy-Glucuranate Isomerase, EC 5.3.1.-
   5-Deoxy glucuronic acid <=> DKH  (cytosol)
   Genes: plv:ERIC2_c08090

Genes: str:Sterm_4008, pchi:PC41400_10920, fsl:EJO69_03505, tma:TM0414, cmc:CMN_00124, pbd:PBOR_06785, plv:ERIC2_c08100, paet:NCTC13378_00177, plv:ERIC2_c08150, mup:A0256_12720, muh:HYN43_022425, erj:EJP617_09790, cma:Cmaq_0681, agv:OJF2_43990, plv:ERIC2_c08130, pswu:SY83_19640, gym:GYMC10_0871, eat:EAT1b_2794, ere:EUBREC_2883, dai:Desaci_1148, xyl:ET495_07535, mtai:Mtai_v1c12640, plv:ERIC2_c08140, kol:Kole_0988, bagr:BA6348_24695, bjs:MY9_4098, plv:ERIC2_c08110, plv:ERIC2_c08090

Subsystem: Inositol phosphate metabolism